A KEGG organism pathway
Organism: Thioclava electrotropha (Prokaryotes > Bacteria > Alphaproteobacteria > Thioclava)
The steps and any description are KEGG's general ones. This genome's genes are matched to them by orthology.

Interactions and regulation (reference wiring, genes placed by orthology)
- dnaA induces expression of AKL02_012015 [dnaB].
- AKL02_009805 [cckA] activates AKL02_009245 [chpT] by phosphorylation.
- AKL02_009245 [chpT] activates AKL02_002210 [ctrA]/AKL02_010705 [ctrA] by phosphorylation.
- AKL02_002210 [ctrA]/AKL02_010705 [ctrA] induces expression of AKL02_013210 [ftsQ], ftsZ, ftsA, AKL02_013245 [ftsW], AKL02_013240 [murG], AKL02_000375 [ccrM], AKL02_002515 [flp]/AKL02_002520 [flp]/AKL02_007015 [flp] and AKL02_016575 [pleD].
- lon inhibits AKL02_000375 [ccrM].
- The complex of AKL02_006510 [clpP] + clpX inhibits AKL02_002210 [ctrA]/AKL02_010705 [ctrA].

Genes
- lon (AKL02_009195): endopeptidase La [K01338; EC 3.4.21.53]
- AKL02_006510: ATP-dependent Clp protease proteolytic subunit [K01358; EC 3.4.21.92]
- dnaA (AKL02_019275): chromosomal replication initiator protein DnaA [K02313]
- AKL02_012015: replicative DNA helicase [K02314; EC 5.6.2.3]
- AKL02_016575: diguanylate cyclase [K02488; EC 2.7.7.65]
- AKL02_013240: UDP-N-acetylglucosamine--N-acetylmuramyl-(pentapeptide) pyrophosphoryl-undecaprenol N-acetylglucosamine transferase [K02563; EC 2.4.1.227]
- AKL02_002515: hypothetical protein [K02651]
- AKL02_002520: hypothetical protein [K02651]
- AKL02_007015: hypothetical protein [K02651]
- ftsZ (AKL02_013200): cell division protein FtsZ [K03531]
- clpX (AKL02_006515): ATP-dependent Clp protease ATP-binding subunit ClpX [K03544]
- AKL02_013245: cell division protein FtsW [K03588; EC 2.4.99.28]
- AKL02_013210: cell division protein FtsQ [K03589]
- ftsA (AKL02_013205): cell division protein FtsA [K03590]
- AKL02_000375: site-specific DNA-methyltransferase [K13581; EC 2.1.1.72]
- AKL02_002210: response regulator transcription factor [K13584]
- AKL02_010705: response regulator transcription factor [K13584]
- AKL02_009805: response regulator [K13587; EC 2.7.13.3]
- AKL02_009245: histidine phosphotransferase [K13588]

The pathway described above: Cell cycle - Caulobacter - Thioclava electrotropha
KEGG pathway tec04112
Class: Cellular Processes > Cell growth and death
